Pantothenate and CoA biosynthesis - Sturnus vulgaris (common starling)
KEGG pathway svg00770
Organism: Sturnus vulgaris (common starling) (Eukaryotes > Animals > Birds > Passeriformes)
Projected from a reference pathway through KEGG orthologs, so not all of it need apply to this organism.
Class: Metabolism > Metabolism of cofactors and vitamins

Coenzyme A biosynthesis, pantothenate => CoA (module M00120, complete in this genome):
(1) Pantothenate => D-4'-Phosphopantothenate. ATP + Pantothenate <=> ADP + D-4'-Phosphopantothenate (R03018, EC 2.7.1.33). Catalysed by type II pantothenate kinase: PANK1 (106852623), PANK2 (106853147), PANK3 (106853867).
(2) D-4'-Phosphopantothenate => (R)-4'-Phosphopantothenoyl-L-cysteine. ATP + D-4'-Phosphopantothenate + L-Cysteine <=> AMP + Diphosphate + (R)-4'-Phosphopantothenoyl-L-cysteine (R04230, EC 6.3.2.51). Catalysed by phosphopantothenate---cysteine ligase (ATP): PPCS (106860555).
(3) (R)-4'-Phosphopantothenoyl-L-cysteine => Pantetheine 4'-phosphate. (R)-4'-Phosphopantothenoyl-L-cysteine <=> Pantetheine 4'-phosphate + CO2 (R03269, EC 4.1.1.36). Catalysed by phosphopantothenoylcysteine decarboxylase: PPCDC (106854978).
(4) Pantetheine 4'-phosphate <=> Dephospho-CoA. ATP + Pantetheine 4'-phosphate <=> Diphosphate + Dephospho-CoA (R03035, EC 2.7.7.3). Catalysed by phosphopantetheine adenylyltransferase / dephospho-CoA kinase: COASY (106858618).
(5) Dephospho-CoA => CoA. ATP + Dephospho-CoA <=> ADP + CoA (R00130, EC 2.7.1.24). Catalysed by phosphopantetheine adenylyltransferase / dephospho-CoA kinase: COASY.

Pyrimidine degradation, uracil => beta-alanine, thymine => 3-aminoisobutanoate (module M00046, complete in this genome):
(1) Uracil <=> 5,6-Dihydrouracil. 5,6-Dihydrouracil + NADP+ <=> Uracil + NADPH + H+ (R00978, EC 1.3.1.2). Catalysed by dihydropyrimidine dehydrogenase (NADP+): DPYD (106858246).
(2) 5,6-Dihydrouracil => 3-Ureidopropionate. 5,6-Dihydrouracil + H2O <=> 3-Ureidopropionate (R02269, EC 3.5.2.2). Catalysed by dihydropyrimidinase: DPYS (106855043).
(3) 3-Ureidopropionate => beta-Alanine. 3-Ureidopropionate + H2O <=> beta-Alanine + CO2 + Ammonia (R00905, EC 3.5.1.6). Catalysed by beta-ureidopropionase: UPB1 (106864935).
(4) New starting compound: Thymine => (R)-5,6-Dihydrothymine. (R)-5,6-Dihydrothymine + NADP+ <=> Thymine + NADPH + H+ (R01415, EC 1.3.1.2). Catalysed by dihydropyrimidine dehydrogenase (NADP+): DPYD.
(5) (R)-5,6-Dihydrothymine => (R)-3-Ureidoisobutyrate. (R)-5,6-Dihydrothymine + H2O <=> (R)-3-Ureidoisobutyrate (R03055, EC 3.5.2.2). Catalysed by dihydropyrimidinase: DPYS.
(6) (R)-3-Ureidoisobutyrate => (R)-3-Amino-2-methylpropanoate. (R)-3-Ureidoisobutyrate + H2O <=> (R)-3-Amino-2-methylpropanoate + CO2 + Ammonia (R04666, EC 3.5.1.6). Catalysed by beta-ureidopropionase: UPB1.

Further reactions:
- L-Valine <=> 3-Methyl-2-oxobutanoic acid. L-Valine + 2-Oxoglutarate <=> 3-Methyl-2-oxobutanoic acid + L-Glutamate (R01214, EC 2.6.1.42). Catalysed by branched-chain amino acid aminotransferase: BCAT1 (106855390).
- L-Aspartate => beta-Alanine. L-Aspartate <=> beta-Alanine + CO2 (R00489, EC 4.1.1.11). Catalysed by sulfinoalanine decarboxylase / aspartate 1-decarboxylase: GADL1 (106857794), CSAD (106863520).
- 3-Aminopropanal => beta-Alanine. 3-Aminopropanal + NAD+ + H2O <=> beta-Alanine + NADH + H+ (R00904, EC 1.2.1.3). Catalysed by aldehyde dehydrogenase (NAD+): ALDH2 (106852355), ALDH3A2 (106853416).
- Pantetheine 4'-phosphate <=> Dephospho-CoA. Dephospho-CoA + H2O <=> Pantetheine 4'-phosphate + AMP (R03036, EC 3.6.1.9). Catalysed by ectonucleotide pyrophosphatase/phosphodiesterase family member 1/3: ENPP3 (106851899), ENPP1 (106851905).
- CoA + Apo-[acyl-carrier protein] => Acyl-carrier protein + Adenosine 3',5'-bisphosphate. CoA + Apo-[acyl-carrier protein] <=> Adenosine 3',5'-bisphosphate + Acyl-carrier protein (R01625, EC 2.7.8.-). Catalysed by 4'-phosphopantetheinyl transferase: AASDHPPT (106854036).
- Pantetheine => Pantetheine 4'-phosphate. ATP + Pantetheine <=> ADP + Pantetheine 4'-phosphate (R02971, EC 2.7.1.33). Catalysed by type II pantothenate kinase: PANK1, PANK2, PANK3.
- Pantetheine => Pantothenate. Pantetheine + H2O <=> Pantothenate + Cysteamine (R02973, EC 3.5.1.92). Catalysed by pantetheine hydrolase: 106851869, 106851918.
- N-((R)-Pantothenoyl)-L-cysteine => (R)-4'-Phosphopantothenoyl-L-cysteine. ATP + N-((R)-Pantothenoyl)-L-cysteine <=> ADP + (R)-4'-Phosphopantothenoyl-L-cysteine (R04391, EC 2.7.1.33). Catalysed by type II pantothenate kinase: PANK1, PANK2, PANK3.

Modules complete in this genome:
- Pyrimidine degradation, uracil => beta-alanine, thymine => 3-aminoisobutanoate (M00046)
- Coenzyme A biosynthesis, pantothenate => CoA (M00120)
